Pyridoxal phosphate biosynthesis in Nitrosophilus alvini EPR55-1

Genome GCF_015100395.1 (Campylobacterota); 4 of 8 orthologous groups present.

- PdxB, 4-phosphoerythronate dehydrogenase (COG1052; EC 1.1.1.290): EPR_RS00215 (WP_200762954.1, 323 aa), EPR_RS00340 (WP_200762976.1, 312 aa)
- dxs, Deoxyxylulose-5-phosphate synthase (COG1154; EC 2.2.1.7): EPR_RS07420 (WP_200762597.1, 605 aa)
- pdxA, 4-hydroxy-L-threonine phosphate dehydrogenase PdxA (COG1995; EC 1.1.1.262): EPR_RS04475 (WP_200764076.1, 310 aa)
- pdxJ, Pyridoxine 5'-phosphate synthase PdxJ (COG0854; EC 2.6.99.2): EPR_RS04480 (WP_200764077.1, 260 aa)
Not found in this genome: pdxK (COG2240), pdxH (COG0259), SNZ1 (COG0214), SNZ2 (COG0311)
